One subsystem of EMBL GEMs Mycobacterium bacteremicum DSM 45578, a genome-scale metabolic model of Mycobacterium bacteremicum DSM 45578: 38 reactions and 1 gene.
The model file names no subsystems; reactions are grouped by the subsystem or pathway that their identifiers have in BiGG, VMH, KEGG or MetaCyc, so a group may be only a fragment of its pathway.

- 2-Oxoglutarate [extracellular space] ⇌ 2-Oxoglutarate [periplasm]. Alpha-ketoglutarate transport via diffusion (extracellular to periplasm), no gene assigned.
- D-Alanyl-D-alanine [extracellular space] ⇌ D-Alanyl-D-alanine [periplasm]. D-alanyl-D-alanine (DalaDala) transport via diffusion (extracellular to periplasm), no gene assigned.
- Allantoin [extracellular space] ⇌ Allantoin [periplasm]. Allantoin transport via diffusion (extracellular to periplasm), no gene assigned.
- N-Acetyl-D-glucosamine(anhydrous)N-Acetylmuramic acid [extracellular space] ⇌ N-Acetyl-D-glucosamine(anhydrous)N-Acetylmuramic acid [periplasm]. GlcNAc-anhMurNAc transport via diffusion (extracellular to periplasm), no gene assigned.
- L-Aspartate [extracellular space] ⇌ L-Aspartate [periplasm]. L-aspartate transport via diffusion (extracellular to periplasm), no gene assigned.
- Butanesulfonate [extracellular space] ⇌ Butanesulfonate [periplasm]. Butanesulfonate transport via diffusion (extracellular to periplasm), no gene assigned.
- Calcium [extracellular space] ⇌ Calcium [periplasm]. Calcium (Ca+2) transport via diffusion (extracellular to periplasm) (EC 3.6.3.8), no gene assigned.
- Cadmium [extracellular space] ⇌ Cadmium [periplasm]. Cadmium (Cd+2) transport via diffusion (extracellular to periplasm), no gene assigned.
- Cys-Gly [extracellular space] ⇌ Cys-Gly [periplasm]. L-Cysteinylglycine transport via diffusion (extracellular to periplasm), no gene assigned.
- Chloride [extracellular space] ⇌ Chloride [periplasm]. Chloride (Cl-1) transport via diffusion (extracellular to periplasm), no gene assigned.
- Co2+ [extracellular space] ⇌ Co2+ [periplasm]. Cobalt (Co+2) transport via diffusion (extracellular to periplasm), no gene assigned.
- L-Carnitine [extracellular space] ⇌ L-Carnitine [periplasm]. L-carnitine transport via diffusion (extracellular to periplasm), no gene assigned.
- Cyanate [extracellular space] ⇌ Cyanate [periplasm]. Cyanate transport via diffusion (extracellular to periplasm), no gene assigned.
- D Arabinose [extracellular space] ⇌ D Arabinose [periplasm]. D-arabinose transport via diffusion (extracellular to periplasm), encoded by WP_083062320.1.
- Decanoate (n-C10:0) [extracellular space] ⇌ Decanoate (n-C10:0) [periplasm]. Decanoate transport via diffusion (extracellular to periplasm), no gene assigned.
- Ethanesulfonate [extracellular space] ⇌ Ethanesulfonate [periplasm]. Ethanesulfonate transport via diffusion (extracellular to periplasm), no gene assigned.
- Fe2+ [extracellular space] ⇌ Fe2+ [periplasm]. Iron (II) transport via diffusion (extracellular to periplasm), no gene assigned.
- D-Fructose [extracellular space] ⇌ D-Fructose [periplasm]. D-fructose transport via diffusion (extracellular to periplasm), no gene assigned.
- D-Glucose [extracellular space] ⇌ D-Glucose [periplasm]. Glucose transport via diffusion (extracellular to periplasm), no gene assigned.
- D-Glucuronate [extracellular space] ⇌ D-Glucuronate [periplasm]. D-glucuronat transport via diffusion (extracellular to periplasm), no gene assigned.
- Glycine betaine [extracellular space] ⇌ Glycine betaine [periplasm]. Glycine betaine transport via diffusion (extracellular to periplasm), no gene assigned.
- Glycerol 3-phosphate [extracellular space] ⇌ Glycerol 3-phosphate [periplasm]. Glycerol-3-phosphate transport via diffusion (extracellular to periplasm), no gene assigned.
- H2O [extracellular space] ⇌ H2O [periplasm]. H2O transport via diffusion (extracellular to periplasm), spontaneous (no gene).
- Hg2+ [extracellular space] ⇌ Hg2+ [periplasm]. Mercury (Hg+2) transport via diffusion (extracellular to periplasm), no gene assigned.
- L-Histidine [extracellular space] ⇌ L-Histidine [periplasm]. L-histidine transport via diffusion (extracellular to periplasm), no gene assigned.
- Isethionic acid [extracellular space] ⇌ Isethionic acid [periplasm]. Isethionate transport via diffusion (extracellular to periplasm), no gene assigned.
- Mn2+ [extracellular space] ⇌ Mn2+ [periplasm]. Manganese (Mn+2) transport via diffusion (extracellular to periplasm), no gene assigned.
- Methanesulfonate [extracellular space] ⇌ Methanesulfonate [periplasm]. Methanesulfonate transport via diffusion (extracellular to periplasm), no gene assigned.
- Ammonium [extracellular space] ⇌ Ammonium [periplasm]. Ammonia transport via diffusion (extracellular to periplasm), spontaneous (no gene).
- Octanoate (n-C8:0) [extracellular space] ⇌ Octanoate (n-C8:0) [periplasm]. Octanoate transport via diffusion (extracellular to periplasm), no gene assigned.
- L-Prolinylglycine [extracellular space] ⇌ L-Prolinylglycine [periplasm]. L-Prolinylglycine transport via diffusion (extracellular to periplasm), no gene assigned.
- Putrescine [extracellular space] ⇌ Putrescine [periplasm]. Putrescine transport via diffusion (extracellular to periplasm), no gene assigned.
- D-Ribose [extracellular space] ⇌ D-Ribose [periplasm]. Ribose transport via diffusion (extracellular to periplasm), no gene assigned.
- Shikimate [extracellular space] ⇌ Shikimate [periplasm]. Shikimate transport via diffusion (extracellular to periplasm), no gene assigned.
- Sulfoacetate [extracellular space] ⇌ Sulfoacetate [periplasm]. Sulfoaceate transport via diffusion (extracellular to periplasm), no gene assigned.
- L-Threonine [extracellular space] ⇌ L-Threonine [periplasm]. L-threonine transport via diffusion (extracellular to periplasm), no gene assigned.
- Uracil [extracellular space] ⇌ Uracil [periplasm]. Uracil transport via diffusion (extracellular to periplasm), no gene assigned.
- L-Xylulose [extracellular space] ⇌ L-Xylulose [periplasm]. L-xylulose transport via diffusion (extracellular to periplasm), no gene assigned.

Subsystem: Transport, Outer Membrane Porin